One subsystem of Path2Models BMID000000140898, a genome-scale metabolic model of Anabaena variabilis (strain ATCC 29413 / PCC 7937): 3 reactions and 7 genes.
The model assigns no subsystems; reactions are grouped by the KEGG pathway of their KEGG reaction, so a group may be only a fragment of its pathway. Arrows are two-way because the pipeline did not curate directions.

reaction | equation | compartment | EC | gene rule | PMID
ATP:D-glucose 6-phosphotransferase | H(+) + beta-D-glucose 6-phosphate(2-) + ADP ⇌ ATP + D-glucopyranose | intracellular | 2.7.1.1, 2.7.1.2 | Ava_0933 or Ava_2265 or Ava_4339 | -
FMNH2:NADP+ oxidoreductase | 2 H(+) + flavin mononucleotide + NADPH ⇌ FMNH2 + NADP(+) | intracellular | 1.5.1.-, 1.5.1.29, 1.5.1.38, 1.5.1.39 | Ava_1214 or Ava_2443 or MetaCyc_GCY3_1228_MONOMER or MetaCyc_GCY3_2471_MONOMER | -
FMNH2:NAD+ oxidoreductase | 2 H(+) + NADH(2-) + flavin mononucleotide ⇌ FMNH2 + NAD(+) | intracellular | 1.5.1.-, 1.5.1.29, 1.5.1.39, 1.5.1.41, 1.5.1.42 | Ava_1214 or Ava_2443 | -

Subsystem: Butirosin and neomycin biosynthesis